MapMan bin: Solute transport > carrier-mediated transport > APC superfamily > AAAP family
Species: Lotus japonicus
Database: MapMan bin assignment (PLAZA 5.0)
Identifier: 24.2.3.4
Parent bin: Solute transport > carrier-mediated transport > APC superfamily
Child terms with annotated genes: Solute transport > carrier-mediated transport > APC superfamily > AAAP family > amino acid transporter (AAP) (19); Solute transport > carrier-mediated transport > APC superfamily > AAAP family > amino acid transporter (LHT) (13); Solute transport > carrier-mediated transport > APC superfamily > AAAP family > proline transporter (ProT) (3); Solute transport > carrier-mediated transport > APC superfamily > AAAP family > amino acid transporter (ANT) (3); Solute transport > carrier-mediated transport > APC superfamily > AAAP family > auxin transporter (AUX/LAX) (6); Solute transport > carrier-mediated transport > APC superfamily > AAAP family > gamma-aminobutyric acid transporter (GAT) (5); Solute transport > carrier-mediated transport > APC superfamily > AAAP family > solute transporter (AAAP) (19)

Solute transport > carrier-mediated transport > APC superfamily > AAAP family > amino acid transporter (AAP) (19):
- Lj1g0001334
- Lj1g0003936
- Lj1g0004960
- Lj1g0005247
- Lj1g0006509
- Lj1g0007439
- Lj1g0014293
- Lj1g0015137
- Lj1g0016284
- Lj1g0020840
- Lj3g0011043
- Lj4g0027965
- Lj5g0027182
- Lj6g0006678
- Lj6g0009131
- Lj6g0012582
- Lj6g0014524
- LjContig00081g0002384
- LjContig00081g0026536

Solute transport > carrier-mediated transport > APC superfamily > AAAP family > amino acid transporter (LHT) (13):
Lj2g0016629 Lj1g0002613 Lj3g0016824 Lj2g0008603 Lj5g0023989 Lj1g0002256 Lj6g0007700 Lj4g0021961 Lj3g0012099 Lj6g0009674 Lj6g0013137 Lj4g0019751 Lj1g0020757

Solute transport > carrier-mediated transport > APC superfamily > AAAP family > proline transporter (ProT) (3):
Lj4g0002408, Lj6g0028209, LjContig00141g0003808

Solute transport > carrier-mediated transport > APC superfamily > AAAP family > amino acid transporter (ANT) (3):
Lj1g0016378, Lj4g0005101, Lj2g0000706

Solute transport > carrier-mediated transport > APC superfamily > AAAP family > auxin transporter (AUX/LAX) (6):
- Lj1g0005179
- Lj1g0010162
- Lj3g0005588
- Lj3g0027827
- Lj6g0011607
- LjContig00357g0007447

Solute transport > carrier-mediated transport > APC superfamily > AAAP family > gamma-aminobutyric acid transporter (GAT) (5):
- Lj3g0006792
- Lj4g0010173
- Lj4g0015638
- Lj5g0000945
- Lj5g0013503

Solute transport > carrier-mediated transport > APC superfamily > AAAP family > solute transporter (AAAP) (19):
Lj1g0000007, Lj1g0003847, Lj1g0009801, Lj1g0010831, Lj1g0012952, Lj1g0019124, Lj1g0023713, Lj2g0018265, Lj2g0018667, Lj3g0015992, Lj4g0002461, Lj4g0026164, Lj4g0026525, Lj5g0024381, Lj6g0001160, Lj6g0001938, Lj6g0009964, Lj6g0013335, LjContig00357g0015591
